Organism: Labilibaculum filiforme. Proteins placed by automatic annotation (unreviewed entries).

Member: acyl phosphate:glycerol-3-phosphate acyltransferase (EC 2.3.1.275). Genes: plsY (BZG02_17760, A0A2N3HS16)
  an acyl phosphate + sn-glycerol 3-phosphate = a 1-acyl-sn-glycero-3-phosphate + phosphate [RHEA:34075]

Pathway: phospholipid metabolism (lipid metabolism) in Labilibaculum filiforme.
